# Phytohormone action > ethylene > biosynthesis

Organism: Carpinus fangiana
Source: MapMan bin assignment (PLAZA 5.0)

Phytohormone action > ethylene > biosynthesis > 1-aminocyclopropane-1-carboxylate (ACC) synthase (5):
- Cfa012238
- Cfa003119
- Cfa006784
- Cfa013723
- Cfa003876

Phytohormone action > ethylene > biosynthesis > 1-aminocyclopropane-1-carboxylate (ACC) oxidase (5):
Cfa014314, Cfa003105, Cfa018125, Cfa000138, Cfa014315

Phytohormone action > ethylene > biosynthesis > regulatory substrate adaptor of CUL3-BTB E3 ubiquitin ligase (ETO) (3):
- Cfa006194
- Cfa011742
- Cfa017150

Identifier: 11.5.1
Parent bin: Phytohormone action > ethylene
Child terms with annotated genes: Phytohormone action > ethylene > biosynthesis > 1-aminocyclopropane-1-carboxylate (ACC) synthase (5); Phytohormone action > ethylene > biosynthesis > 1-aminocyclopropane-1-carboxylate (ACC) oxidase (5); Phytohormone action > ethylene > biosynthesis > regulatory substrate adaptor of CUL3-BTB E3 ubiquitin ligase (ETO) (3)
